MapMan bin: Carbohydrate metabolism > oligosaccharide metabolism
Species: Oryza sativa ssp. indica
Database: MapMan bin assignment (PLAZA 5.0)
Identifier: 3.4
Parent bin: Carbohydrate metabolism
Child terms with annotated genes: Carbohydrate metabolism > oligosaccharide metabolism > galactinol synthase (2); Carbohydrate metabolism > oligosaccharide metabolism > raffinose synthase (1); Carbohydrate metabolism > oligosaccharide metabolism > raffinose alpha-galactosidase (2); Carbohydrate metabolism > oligosaccharide metabolism > galactinol-sucrose galactosyltransferase (2)

Carbohydrate metabolism > oligosaccharide metabolism > galactinol synthase (2):
- OsR498G0305823100.01
- OsR498G0714994000.01

Carbohydrate metabolism > oligosaccharide metabolism > raffinose synthase (1):
OsR498G0100235000.01

Carbohydrate metabolism > oligosaccharide metabolism > raffinose alpha-galactosidase (2):
OsR498G0307248900.01, OsR498G0713734600.01

Carbohydrate metabolism > oligosaccharide metabolism > galactinol-sucrose galactosyltransferase (2):
OsR498G0611702200.01 OsR498G0816380100.01
